A KEGG organism pathway
Organism: Subdoligranulum variabile (Prokaryotes > Bacteria > Clostridia > Subdoligranulum)
The steps and any description are KEGG's general ones. This genome's genes are matched to them by orthology.

Reactions:
L-Alanine <=> D-Alanine (R00401, EC 5.1.1.1). Catalysed by alanine racemase: alr (NQ490_02035).
D-Alanine => D-Alanyl-D-alanine. ATP + 2 D-Alanine <=> ADP + Orthophosphate + D-Alanyl-D-alanine (R01150, EC 6.3.2.4). Catalysed by D-alanine-D-alanine ligase: NQ490_05055.
D-Glutamate => UDP-N-acetylmuramoyl-L-alanyl-D-glutamate. ATP + UDP-N-acetylmuramoyl-L-alanine + D-Glutamate <=> ADP + Orthophosphate + UDP-N-acetylmuramoyl-L-alanyl-D-glutamate (R02783, EC 6.3.2.9). Catalysed by UDP-N-acetylmuramoylalanine--D-glutamate ligase: murD (NQ490_02555).
L-Glutamate <=> D-Glutamate (R00260, EC 5.1.1.3). Catalysed by glutamate racemase: murI (NQ490_05060).
LL-2,6-Diaminoheptanedioate <=> meso-2,6-Diaminoheptanedioate (R02735, EC 5.1.1.7). Catalysed by diaminopimelate epimerase: dapF (NQ490_03520).
meso-2,6-Diaminoheptanedioate => L-Lysine. meso-2,6-Diaminoheptanedioate <=> L-Lysine + CO2 (R00451, EC 4.1.1.20). Catalysed by diaminopimelate decarboxylase: NQ490_14215.

Name of this pathway: D-Amino acid metabolism - Subdoligranulum variabile
KEGG pathway svj00470
Class: Metabolism > Metabolism of other amino acids
